Organism: Malus baccata. Proteins placed by automatic annotation (unreviewed entries).

Sub-pathway: acetoacetate and fumarate from L-phenylalanine
Step 4 of 6: homogentisate 1,2-dioxygenase (EC 1.13.11.5). Genes: C1H46_009461 (A0A540N389)
  homogentisate + O2 = 4-maleylacetoacetate + H(+) [RHEA:15449]
Step 6 of 6: fumarylacetoacetase (EC 3.7.1.2). Genes: C1H46_027718 (A0A540LJP2)
  4-fumarylacetoacetate + H2O = acetoacetate + fumarate + H(+) [RHEA:10244]

Pathway: L-phenylalanine degradation (amino-acid degradation) in Malus baccata.
